Chromatin organisation > DNA methylation > RNA-directed DNA methylation (RdDM) pathway
Beta vulgaris, MapMan bin assignment (PLAZA 5.0)

Identifier: 12.5.1
Parent bin: Chromatin organisation > DNA methylation
Child terms with annotated genes: Chromatin organisation > DNA methylation > RNA-directed DNA methylation (RdDM) pathway > methyl-DNA-binding factor (SUVH2/9) (1); Chromatin organisation > DNA methylation > RNA-directed DNA methylation (RdDM) pathway > RDR2-polymerase accessory protein (CLSY1/2) (1); Chromatin organisation > DNA methylation > RNA-directed DNA methylation (RdDM) pathway > de novo DNA methylase (DRM) (2); Chromatin organisation > DNA methylation > RNA-directed DNA methylation (RdDM) pathway > ribonuclease (RTL2) (1); Chromatin organisation > DNA methylation > RNA-directed DNA methylation (RdDM) pathway > siRNA-integrating factor (AGO) (4); Chromatin organisation > DNA methylation > RNA-directed DNA methylation (RdDM) pathway > DNA methylation accessory complex (DDR) (3); Chromatin organisation > DNA methylation > RNA-directed DNA methylation (RdDM) pathway > non-canonical RdDM pathway (3); Chromatin organisation > DNA methylation > RNA-directed DNA methylation (RdDM) pathway > downstream SUVH-DNAJ methylation reader complex (3); Chromatin organisation > DNA methylation > RNA-directed DNA methylation (RdDM) pathway > auxiliary factor (MORC) (6); Chromatin organisation > DNA methylation > RNA-directed DNA methylation (RdDM) pathway > stabilization factor (SGS3) (1); Chromatin organisation > DNA methylation > RNA-directed DNA methylation (RdDM) pathway > regulatory protein (IDN/IDP) (3); Chromatin organisation > DNA methylation > RNA-directed DNA methylation (RdDM) pathway > RNA polymerase-V auxiliary factor (KTF1/SPT5L) (1); Chromatin organisation > DNA methylation > RNA-directed DNA methylation (RdDM) pathway > RNA polymerase-IV/V auxiliary factor (RDM4) (1); Chromatin organisation > DNA methylation > RNA-directed DNA methylation (RdDM) pathway > RNA polymerase-IV-positioning factor (SHH) (3); Chromatin organisation > DNA methylation > RNA-directed DNA methylation (RdDM) pathway > endoribonuclease (DCL3) (1); Chromatin organisation > DNA methylation > RNA-directed DNA methylation (RdDM) pathway > ssRNA polymerase (RDR2) (1)

Chromatin organisation > DNA methylation > RNA-directed DNA methylation (RdDM) pathway > methyl-DNA-binding factor (SUVH2/9) (1):
EL10Ac3g06683

Chromatin organisation > DNA methylation > RNA-directed DNA methylation (RdDM) pathway > RDR2-polymerase accessory protein (CLSY1/2) (1):
EL10Ac2g04901

Chromatin organisation > DNA methylation > RNA-directed DNA methylation (RdDM) pathway > de novo DNA methylase (DRM) (2):
EL10Ac2g03138, EL10Ac6g13700

Chromatin organisation > DNA methylation > RNA-directed DNA methylation (RdDM) pathway > ribonuclease (RTL2) (1):
EL10Ac4g07760

Chromatin organisation > DNA methylation > RNA-directed DNA methylation (RdDM) pathway > siRNA-integrating factor (AGO) (4):
EL10Ac3g07385, EL10Ac4g08807, EL10Ac9g22361, EL10Ac9g22823

Chromatin organisation > DNA methylation > RNA-directed DNA methylation (RdDM) pathway > DNA methylation accessory complex (DDR) (3):
EL10Ac3g05280, EL10Ac9g21454, EL10Ac9g21686

Chromatin organisation > DNA methylation > RNA-directed DNA methylation (RdDM) pathway > non-canonical RdDM pathway (3):
EL10Ac4g08821, EL10As8g23852, EL10Ac9g21648

Chromatin organisation > DNA methylation > RNA-directed DNA methylation (RdDM) pathway > downstream SUVH-DNAJ methylation reader complex (3):
EL10Ac1g01061, EL10Ac4g08816, EL10Ac9g22076

Chromatin organisation > DNA methylation > RNA-directed DNA methylation (RdDM) pathway > auxiliary factor (MORC) (6):
EL10Ac5g10722 EL10Ac5g10723 EL10Ac5g11361 EL10Ac6g13553 EL10Ac6g15030 EL10As8g23872

Chromatin organisation > DNA methylation > RNA-directed DNA methylation (RdDM) pathway > stabilization factor (SGS3) (1):
EL10Ac4g09741

Chromatin organisation > DNA methylation > RNA-directed DNA methylation (RdDM) pathway > regulatory protein (IDN/IDP) (3):
EL10Ac2g04736, EL10Ac5g10615, EL10Ac7g16028

Chromatin organisation > DNA methylation > RNA-directed DNA methylation (RdDM) pathway > RNA polymerase-V auxiliary factor (KTF1/SPT5L) (1):
EL10Ac7g16663

Chromatin organisation > DNA methylation > RNA-directed DNA methylation (RdDM) pathway > RNA polymerase-IV/V auxiliary factor (RDM4) (1):
EL10Ac7g15870

Chromatin organisation > DNA methylation > RNA-directed DNA methylation (RdDM) pathway > RNA polymerase-IV-positioning factor (SHH) (3):
EL10Ac4g08278 EL10Ac9g21216 EL10Ac2g03988

Chromatin organisation > DNA methylation > RNA-directed DNA methylation (RdDM) pathway > endoribonuclease (DCL3) (1):
EL10Ac1g02083

Chromatin organisation > DNA methylation > RNA-directed DNA methylation (RdDM) pathway > ssRNA polymerase (RDR2) (1):
EL10Ac5g10792
